MapMan bin: Chromatin organisation > DNA methylation > RNA-directed DNA methylation (RdDM) pathway > ribonuclease (RTL2)
Species: Acer truncatum
Database: MapMan bin assignment (PLAZA 5.0)
Identifier: 12.5.1.12
Parent bin: Chromatin organisation > DNA methylation > RNA-directed DNA methylation (RdDM) pathway

Genes assigned to this bin (1):
- Atru.chr2.3497
